L-proline biosynthesis in Rubellimicrobium rubrum

Class: Amino-acid biosynthesis. Proteins placed by automatic annotation (unreviewed entries).

Sub-pathway: L-glutamate 5-semialdehyde from L-glutamate
Step 1 of 2: glutamate 5-kinase (EC 2.7.2.11). Genes: proB (FHG66_06640, A0A5C4N381)
  L-glutamate + ATP = L-glutamyl 5-phosphate + ADP [RHEA:14877]
Step 2 of 2: glutamate-5-semialdehyde dehydrogenase (EC 1.2.1.41). Genes: proA (FHG66_06635, A0A5C4MYJ8)
  L-glutamate 5-semialdehyde + phosphate + NADP(+) = L-glutamyl 5-phosphate + NADPH + H(+) [RHEA:19541]

Sub-pathway: L-proline from L-glutamate 5-semialdehyde
Step 1 of 1: pyrroline-5-carboxylate reductase (EC 1.5.1.2). Genes: proC (FHG66_13715, A0A5C4MW62), proC (FHG66_09135, A0A5C4MYA5)
  L-proline + NADP(+) = (S)-1-pyrroline-5-carboxylate + NADPH + 2 H(+) [RHEA:14109]
  L-proline + NAD(+) = (S)-1-pyrroline-5-carboxylate + NADH + 2 H(+) [RHEA:14105]
